Pathway: Glutathione metabolism - Thermomonas brevis
KEGG pathway tbv00480
Organism: Thermomonas brevis (Prokaryotes > Bacteria > other Gammaproteobacteria > Thermomonas)
Projected from a reference pathway through KEGG orthologs, so not all of it need apply to this organism.
Class: Metabolism > Metabolism of other amino acids

Glutathione biosynthesis, glutamate => glutathione (module M00118, complete in this genome):
1) L-Glutamate => gamma-L-Glutamyl-L-cysteine. ATP + L-Glutamate + L-Cysteine <=> ADP + Orthophosphate + gamma-L-Glutamyl-L-cysteine (R00894, EC 6.3.2.2). Catalysed by glutamate---cysteine ligase: H9L17_11230.
2) gamma-L-Glutamyl-L-cysteine => Glutathione. ATP + gamma-L-Glutamyl-L-cysteine + Glycine <=> ADP + Orthophosphate + Glutathione (R00497, EC 6.3.2.3). Catalysed by glutathione synthase: gshB (H9L17_11580).

Further reactions:
* Glutathione => Glutathione disulfide. Hydrogen peroxide + 2 Glutathione <=> Glutathione disulfide + 2 H2O (R00274, EC 1.11.1.9). Catalysed by glutathione peroxidase: H9L17_02315.
* Glutathione => Cys-Gly + L-Glutamate. Glutathione + H2O <=> Cys-Gly + L-Glutamate (R00494, EC 3.4.19.13). Catalysed by gamma-glutamyltranspeptidase / glutathione hydrolase: ggt (H9L17_03235).
* Cys-Gly => Glycine + L-Cysteine. Cys-Gly + H2O <=> L-Cysteine + Glycine (R00899, EC 3.4.11.1). Catalysed by leucyl aminopeptidase: H9L17_09465, H9L17_10420.
* Glutathione + L-Amino acid => (5-L-Glutamyl)-L-amino acid + Cys-Gly. Glutathione + L-Amino acid <=> Cys-Gly + (5-L-Glutamyl)-L-amino acid (R01262, EC 2.3.2.2). Catalysed by gamma-glutamyltranspeptidase / glutathione hydrolase: ggt.
* RX + Glutathione => R-S-Glutathione. RX + Glutathione <=> Halide + R-S-Glutathione (R03522, EC 2.5.1.18). Catalysed by glutathione S-transferase: H9L17_12290, H9L17_14155, H9L17_15575, H9L17_02240, H9L17_02820.
* R-S-Glutathione => R-S-Cysteinylglycine + L-Glutamate. R-S-Glutathione + H2O <=> R-S-Cysteinylglycine + L-Glutamate (R03916, EC 2.3.2.2). Catalysed by gamma-glutamyltranspeptidase / glutathione hydrolase: ggt.
* R-S-Cysteinylglycine => S-Substituted L-cysteine + Glycine. R-S-Cysteinylglycine + H2O <=> S-Substituted L-cysteine + Glycine (R04951, EC 3.4.11.1). Catalysed by leucyl aminopeptidase: H9L17_09465, H9L17_10420.
* Glutathione => Glutathione disulfide. 2 Glutathione + ROOH <=> Glutathione disulfide + H2O + ROH (R12578, EC 1.11.1.27). Catalysed by glutaredoxin/glutathione-dependent peroxiredoxin: H9L17_01560.
* NADP+ => NADPH. Isocitrate + NADP+ <=> 2-Oxoglutarate + CO2 + NADPH + H+ (R00267, EC 1.1.1.42). Catalysed by isocitrate dehydrogenase: H9L17_08200.
* NADP+ => NADPH. beta-D-Glucose 6-phosphate + NADP+ <=> D-Glucono-1,5-lactone 6-phosphate + NADPH + H+ (R02736, EC 1.1.1.363, 1.1.1.49). Catalysed by glucose-6-phosphate 1-dehydrogenase: zwf (H9L17_14530).
* Putrescine => Spermidine. S-Adenosylmethioninamine + Putrescine <=> 5'-Methylthioadenosine + Spermidine (R01920, EC 2.5.1.16). Catalysed by spermidine synthase: speE (H9L17_10025).
* Cadaverine => Aminopropylcadaverine. S-Adenosylmethioninamine + Cadaverine <=> 5'-Methylthioadenosine + Aminopropylcadaverine (R08359, EC 2.5.1.16). Catalysed by spermidine synthase: speE.

Modules complete in this genome:
* Glutathione biosynthesis, glutamate => glutathione (M00118)
